# Metabolism of xenobiotics by cytochrome P450 - Pongo abelii (Sumatran orangutan)
KEGG pathway pon00980
Organism: Pongo abelii (Sumatran orangutan) (Eukaryotes > Animals > Mammals > Primates)
The steps and any description are KEGG's general ones. This genome's genes are matched to them by orthology.
Class: Metabolism > Xenobiotics biodegradation and metabolism

## Reactions
  Naphthalene => (1S,2R)-Naphthalene 1,2-oxide + (1R,2S)-Naphthalene 1,2-oxide. Naphthalene + NADPH + Oxygen + H+ <=> (1R,2S)-Naphthalene 1,2-oxide + NADP+ + H2O (R07000, EC 1.14.14.1, 1.14.14.-). Catalysed by cytochrome P450 family 1 subfamily A1: CYP1A1 (100457153); cytochrome P450 family 1 subfamily A2: CYP1A2 (100172368); cytochrome P450 family 2 subfamily E1: CYP2E1 (100173813); cytochrome P450 family 2 subfamily F: 100456680; cytochrome P450 family 2 subfamily S1: CYP2S1 (100459240); cytochrome P450 family 2 subfamily A6: 100457048; cytochrome P450 family 3 subfamily A4: 100436782; cytochrome P450 family 2 subfamily B6: 100458142, 100457779.
  (1R,2S)-Naphthalene 1,2-oxide => (1R)-Hydroxy-(2R)-glutathionyl-1,2-dihydronaphthalene. (1R,2S)-Naphthalene 1,2-oxide + Glutathione <=> (1R)-Hydroxy-(2R)-glutathionyl-1,2-dihydronaphthalene (R07002, EC 2.5.1.18). Catalysed by glutathione S-transferase: GSTM2 (100174562), MGST3 (100437206), MGST1 (100437569), 100439198, 100445078, GSTA1 (100445448), 100446578, GSTO1 (100447725), GSTO2 (100448103), MGST2 (100450689), 100450954, GSTM3 (100452892), GSTM5 (100453263), GSTM1 (100453622), GSTM4 (100454483), 100461022, 100445831, 100439941, 100450224, 100451109, 100449856, GSTT2B (100450378), 100432722, 100449495, 100936843, 134761157, 134761159, 134761188, 134761199, 134759367; prostaglandin-H2 D-isomerase / glutathione transferase: HPGDS (100442014); glutathione S-transferase kappa 1: GSTK1 (100171904); glutathione S-transferase P: GSTP1 (100174544).
  (1R,2S)-Naphthalene 1,2-oxide => 1,2-Dihydronaphthalene-1,2-diol. (1R,2S)-Naphthalene 1,2-oxide + H2O <=> 1,2-Dihydronaphthalene-1,2-diol (R07013, EC 3.3.2.9). Catalysed by microsomal epoxide hydrolase: EPHX1 (100173792), 100437687, 129050146.
  1,2-Dihydronaphthalene-1,2-diol => Naphthalene-1,2-diol. 1,2-Dihydronaphthalene-1,2-diol + NADP+ <=> Naphthalene-1,2-diol + NADPH + H+ (R07015, EC 1.3.1.20). Catalysed by dihydrodiol dehydrogenase / D-xylose 1-dehydrogenase (NADP): DHDH (100174691); 20alpha/3alpha-hydroxysteroid dehydrogenase / dihydrodiol dehydrogenase: 100189776, AKR1C1 (100171658).
  (1S,2R)-Naphthalene 1,2-oxide => (1R)-Glutathionyl-(2R)-hydroxy-1,2-dihydronaphthalene. (1S,2R)-Naphthalene 1,2-oxide + Glutathione <=> (1R)-Glutathionyl-(2R)-hydroxy-1,2-dihydronaphthalene (R07003, EC 2.5.1.18). Catalysed by glutathione S-transferase: GSTM2, MGST3, MGST1, 100439198, 100445078, GSTA1, 100446578, GSTO1, GSTO2, MGST2, 100450954, GSTM3, GSTM5, GSTM1, GSTM4, 100461022, 100445831, 100439941, 100450224, 100451109, 100449856, GSTT2B, 100432722, 100449495, 100936843, 134761157, 134761159, 134761188, 134761199, 134759367; prostaglandin-H2 D-isomerase / glutathione transferase: HPGDS; glutathione S-transferase kappa 1: GSTK1; glutathione S-transferase P: GSTP1.
  (1S,2R)-Naphthalene 1,2-oxide => (1S)-Hydroxy-(2S)-glutathionyl-1,2-dihydronaphthalene. (1S,2R)-Naphthalene 1,2-oxide + Glutathione <=> (1S)-Hydroxy-(2S)-glutathionyl-1,2-dihydronaphthalene (R07004, EC 2.5.1.18). Catalysed by glutathione S-transferase: GSTM2, MGST3, MGST1, 100439198, 100445078, GSTA1, 100446578, GSTO1, GSTO2, MGST2, 100450954, GSTM3, GSTM5, GSTM1, GSTM4, 100461022, 100445831, 100439941, 100450224, 100451109, 100449856, GSTT2B, 100432722, 100449495, 100936843, 134761157, 134761159, 134761188, 134761199, 134759367; prostaglandin-H2 D-isomerase / glutathione transferase: HPGDS; glutathione S-transferase kappa 1: GSTK1; glutathione S-transferase P: GSTP1.
  (1S,2R)-Naphthalene 1,2-oxide => 1,2-Dihydronaphthalene-1,2-diol. (1S,2R)-Naphthalene 1,2-oxide + H2O <=> 1,2-Dihydronaphthalene-1,2-diol (R07014, EC 3.3.2.9). Catalysed by microsomal epoxide hydrolase: EPHX1, 100437687, 129050146.
  Naphthalene => (1S,2R)-Naphthalene 1,2-oxide + (1R,2S)-Naphthalene 1,2-oxide. Naphthalene + NADPH + Oxygen + H+ <=> (1S,2R)-Naphthalene 1,2-oxide + NADP+ + H2O (R07001, EC 1.14.14.1, 1.14.14.-). Catalysed by cytochrome P450 family 1 subfamily A1: CYP1A1; cytochrome P450 family 1 subfamily A2: CYP1A2; cytochrome P450 family 2 subfamily E1: CYP2E1; cytochrome P450 family 2 subfamily F: 100456680; cytochrome P450 family 2 subfamily S1: CYP2S1; cytochrome P450 family 2 subfamily A6: 100457048; cytochrome P450 family 3 subfamily A4: 100436782.
  1-Nitronaphthalene => 1-Nitronaphthalene-5,6-oxide + 1-Nitronaphthalene-7,8-oxide. 1-Nitronaphthalene + NADPH + Oxygen + H+ <=> 1-Nitronaphthalene-7,8-oxide + NADP+ + H2O (R07021, EC 1.14.14.1, 1.14.14.-). Catalysed by cytochrome P450 family 1 subfamily A1: CYP1A1; cytochrome P450 family 1 subfamily A2: CYP1A2; cytochrome P450 family 2 subfamily E1: CYP2E1.
  1-Nitronaphthalene-7,8-oxide => 1-Nitro-7-hydroxy-8-glutathionyl-7,8-dihydronaphthalene. 1-Nitronaphthalene-7,8-oxide + Glutathione <=> 1-Nitro-7-hydroxy-8-glutathionyl-7,8-dihydronaphthalene (R07023, EC 2.5.1.18). Catalysed by glutathione S-transferase: GSTM2, MGST3, MGST1, 100439198, 100445078, GSTA1, 100446578, GSTO1, GSTO2, MGST2, 100450954, GSTM3, GSTM5, GSTM1, GSTM4, 100461022, 100445831, 100439941, 100450224, 100451109, 100449856, GSTT2B, 100432722, 100449495, 100936843, 134761157, 134761159, 134761188, 134761199, 134759367; prostaglandin-H2 D-isomerase / glutathione transferase: HPGDS; glutathione S-transferase kappa 1: GSTK1; glutathione S-transferase P: GSTP1.
  1-Nitronaphthalene-7,8-oxide => 1-Nitro-7-glutathionyl-8-hydroxy-7,8-dihydronaphthalene. 1-Nitronaphthalene-7,8-oxide + Glutathione <=> 1-Nitro-7-glutathionyl-8-hydroxy-7,8-dihydronaphthalene (R07024, EC 2.5.1.18). Catalysed by glutathione S-transferase: GSTM2, MGST3, MGST1, 100439198, 100445078, GSTA1, 100446578, GSTO1, GSTO2, MGST2, 100450954, GSTM3, GSTM5, GSTM1, GSTM4, 100461022, 100445831, 100439941, 100450224, 100451109, 100449856, GSTT2B, 100432722, 100449495, 100936843, 134761157, 134761159, 134761188, 134761199, 134759367; prostaglandin-H2 D-isomerase / glutathione transferase: HPGDS; glutathione S-transferase kappa 1: GSTK1; glutathione S-transferase P: GSTP1.
  1-Nitronaphthalene-5,6-oxide => 1-Nitro-5-hydroxy-6-glutathionyl-5,6-dihydronaphthalene. 1-Nitronaphthalene-5,6-oxide + Glutathione <=> 1-Nitro-5-hydroxy-6-glutathionyl-5,6-dihydronaphthalene (R07025, EC 2.5.1.18). Catalysed by glutathione S-transferase: GSTM2, MGST3, MGST1, 100439198, 100445078, GSTA1, 100446578, GSTO1, GSTO2, MGST2, 100450954, GSTM3, GSTM5, GSTM1, GSTM4, 100461022, 100445831, 100439941, 100450224, 100451109, 100449856, GSTT2B, 100432722, 100449495, 100936843, 134761157, 134761159, 134761188, 134761199, 134759367; prostaglandin-H2 D-isomerase / glutathione transferase: HPGDS; glutathione S-transferase kappa 1: GSTK1; glutathione S-transferase P: GSTP1.
  1-Nitronaphthalene-5,6-oxide => 1-Nitro-5-glutathionyl-6-hydroxy-5,6-dihydronaphthalene. 1-Nitronaphthalene-5,6-oxide + Glutathione <=> 1-Nitro-5-glutathionyl-6-hydroxy-5,6-dihydronaphthalene (R07026, EC 2.5.1.18). Catalysed by glutathione S-transferase: GSTM2, MGST3, MGST1, 100439198, 100445078, GSTA1, 100446578, GSTO1, GSTO2, MGST2, 100450954, GSTM3, GSTM5, GSTM1, GSTM4, 100461022, 100445831, 100439941, 100450224, 100451109, 100449856, GSTT2B, 100432722, 100449495, 100936843, 134761157, 134761159, 134761188, 134761199, 134759367; prostaglandin-H2 D-isomerase / glutathione transferase: HPGDS; glutathione S-transferase kappa 1: GSTK1; glutathione S-transferase P: GSTP1.
  1-Nitronaphthalene-5,6-oxide => 1-Nitro-5,6-dihydroxy-dihydronaphthalene. 1-Nitronaphthalene-5,6-oxide + H2O <=> 1-Nitro-5,6-dihydroxy-dihydronaphthalene (R07027, EC 3.3.2.9). Catalysed by microsomal epoxide hydrolase: EPHX1, 100437687, 129050146.
  1-Nitronaphthalene => 1-Nitronaphthalene-5,6-oxide + 1-Nitronaphthalene-7,8-oxide. 1-Nitronaphthalene + NADPH + Oxygen + H+ <=> 1-Nitronaphthalene-5,6-oxide + NADP+ + H2O (R07022, EC 1.14.14.1, 1.14.14.-). Catalysed by cytochrome P450 family 1 subfamily A1: CYP1A1; cytochrome P450 family 1 subfamily A2: CYP1A2; cytochrome P450 family 2 subfamily E1: CYP2E1.
  Bromobenzene => Bromobenzene-3,4-oxide. Bromobenzene + NADPH + Oxygen + H+ <=> Bromobenzene-3,4-oxide + NADP+ + H2O (R07066, EC 1.14.14.-). Catalysed by cytochrome P450 family 2 subfamily E1: CYP2E1.
  Bromobenzene-3,4-oxide => 3,4-Dihydro-3-hydroxy-4-S-glutathionyl bromobenzene. Bromobenzene-3,4-oxide + Glutathione <=> 3,4-Dihydro-3-hydroxy-4-S-glutathionyl bromobenzene (R07069, EC 2.5.1.18). Catalysed by glutathione S-transferase: GSTM2, MGST3, MGST1, 100439198, 100445078, GSTA1, 100446578, GSTO1, GSTO2, MGST2, 100450954, GSTM3, GSTM5, GSTM1, GSTM4, 100461022, 100445831, 100439941, 100450224, 100451109, 100449856, GSTT2B, 100432722, 100449495, 100936843, 134761157, 134761159, 134761188, 134761199, 134759367; prostaglandin-H2 D-isomerase / glutathione transferase: HPGDS; glutathione S-transferase kappa 1: GSTK1; glutathione S-transferase P: GSTP1.
  Bromobenzene-3,4-oxide => Bromobenzene-3,4-dihydrodiol. Bromobenzene-3,4-oxide + H2O <=> Bromobenzene-3,4-dihydrodiol (R07071, EC 3.3.2.9). Catalysed by microsomal epoxide hydrolase: EPHX1, 100437687, 129050146.
  4-Bromophenol => 4-Bromophenol-2,3-epoxide. 4-Bromophenol + NADPH + Oxygen + H+ <=> 4-Bromophenol-2,3-epoxide + NADP+ + H2O (R07075, EC 1.14.14.-). Catalysed by cytochrome P450 family 2 subfamily E1: CYP2E1.
  Bromobenzene => Bromobenzene-2,3-oxide. Bromobenzene + NADPH + Oxygen + H+ <=> Bromobenzene-2,3-oxide + NADP+ + H2O (R07068, EC 1.14.14.-). Catalysed by cytochrome P450 family 2 subfamily E1: CYP2E1.
  Bromobenzene-2,3-oxide => 2,3-Dihydro-2-S-glutathionyl-3-hydroxy bromobenzene. Bromobenzene-2,3-oxide + Glutathione <=> 2,3-Dihydro-2-S-glutathionyl-3-hydroxy bromobenzene (R07070, EC 2.5.1.18). Catalysed by glutathione S-transferase: GSTM2, MGST3, MGST1, 100439198, 100445078, GSTA1, 100446578, GSTO1, GSTO2, MGST2, 100450954, GSTM3, GSTM5, GSTM1, GSTM4, 100461022, 100445831, 100439941, 100450224, 100451109, 100449856, GSTT2B, 100432722, 100449495, 100936843, 134761157, 134761159, 134761188, 134761199, 134759367; prostaglandin-H2 D-isomerase / glutathione transferase: HPGDS; glutathione S-transferase kappa 1: GSTK1; glutathione S-transferase P: GSTP1.
  Bromobenzene-2,3-oxide => Bromobenzene-2,3-dihydrodiol. Bromobenzene-2,3-oxide + H2O <=> Bromobenzene-2,3-dihydrodiol (R07072, EC 3.3.2.9). Catalysed by microsomal epoxide hydrolase: EPHX1, 100437687, 129050146.
  Benzo[a]pyrene => Benzo[a]pyrene-4,5-oxide + Benzo[a]pyrene-9,10-oxide + Benzo[a]pyrene-7,8-oxide. Benzo[a]pyrene + NADPH + Oxygen + H+ <=> Benzo[a]pyrene-9,10-oxide + NADP+ + H2O (R07079, EC 1.14.14.1, 1.14.14.-). Catalysed by cytochrome P450 family 1 subfamily A1: CYP1A1; cytochrome P450 family 3 subfamily A4: 100436782; cytochrome P450 family 2 subfamily C9: CYP2C9 (100450749).
  Benzo[a]pyrene-7,8-oxide => Benzo[a]pyrene-7,8-dihydrodiol. Benzo[a]pyrene-7,8-oxide + H2O <=> Benzo[a]pyrene-7,8-dihydrodiol (R07082, EC 3.3.2.9). Catalysed by microsomal epoxide hydrolase: EPHX1, 100437687, 129050146.
  Benzo[a]pyrene-7,8-dihydrodiol => 7,8-Dihydro-7-hydroxy-8-S-glutathionyl-benzo[a]pyrene. Benzo[a]pyrene-7,8-dihydrodiol + Glutathione <=> 7,8-Dihydro-7-hydroxy-8-S-glutathionyl-benzo[a]pyrene + H2O (R07084, EC 2.5.1.18). Catalysed by glutathione S-transferase: GSTM2, MGST3, MGST1, 100439198, 100445078, GSTA1, 100446578, GSTO1, GSTO2, MGST2, 100450954, GSTM3, GSTM5, GSTM1, GSTM4, 100461022, 100445831, 100439941, 100450224, 100451109, 100449856, GSTT2B, 100432722, 100449495, 100936843, 134761157, 134761159, 134761188, 134761199, 134759367; prostaglandin-H2 D-isomerase / glutathione transferase: HPGDS; glutathione S-transferase kappa 1: GSTK1; glutathione S-transferase P: GSTP1.
  Benzo[a]pyrene-7,8-dihydrodiol => Benzo[a]pyrene-7,8-dihydrodiol-9,10-oxide. Benzo[a]pyrene-7,8-dihydrodiol + NADPH + Oxygen + H+ <=> Benzo[a]pyrene-7,8-dihydrodiol-9,10-oxide + NADP+ + H2O (R07085, EC 1.14.14.1, 1.14.14.-). Catalysed by cytochrome P450 family 1 subfamily A1: CYP1A1; cytochrome P450 family 3 subfamily A4: 100436782; cytochrome P450 family 2 subfamily C9: CYP2C9.
  9-Hydroxybenzo[a]pyrene => 9-Hydroxybenzo[a]pyrene-4,5-oxide. 9-Hydroxybenzo[a]pyrene + NADPH + Oxygen + H+ <=> 9-Hydroxybenzo[a]pyrene-4,5-oxide + NADP+ + H2O (R07087, EC 1.14.14.1, 1.14.14.-). Catalysed by cytochrome P450 family 1 subfamily A1: CYP1A1; cytochrome P450 family 3 subfamily A4: 100436782; cytochrome P450 family 2 subfamily C9: CYP2C9.
  Benzo[a]pyrene-4,5-oxide => 4,5-Dihydro-4-hydroxy-5-S-glutathionyl-benzo[a]pyrene. Benzo[a]pyrene-4,5-oxide + Glutathione <=> 4,5-Dihydro-4-hydroxy-5-S-glutathionyl-benzo[a]pyrene (R07083, EC 2.5.1.18). Catalysed by glutathione S-transferase: GSTM2, MGST3, MGST1, 100439198, 100445078, GSTA1, 100446578, GSTO1, GSTO2, MGST2, 100450954, GSTM3, GSTM5, GSTM1, GSTM4, 100461022, 100445831, 100439941, 100450224, 100451109, 100449856, GSTT2B, 100432722, 100449495, 100936843, 134761157, 134761159, 134761188, 134761199, 134759367; prostaglandin-H2 D-isomerase / glutathione transferase: HPGDS; glutathione S-transferase kappa 1: GSTK1; glutathione S-transferase P: GSTP1.
  Benzo[a]pyrene => Benzo[a]pyrene-4,5-oxide + Benzo[a]pyrene-9,10-oxide + Benzo[a]pyrene-7,8-oxide. Benzo[a]pyrene + NADPH + Oxygen + H+ <=> Benzo[a]pyrene-7,8-oxide + NADP+ + H2O (R07080, EC 1.14.14.1, 1.14.14.-). Catalysed by cytochrome P450 family 1 subfamily A1: CYP1A1; cytochrome P450 family 3 subfamily A4: 100436782; cytochrome P450 family 2 subfamily C9: CYP2C9.
  Benzo[a]pyrene => Benzo[a]pyrene-4,5-oxide + Benzo[a]pyrene-9,10-oxide + Benzo[a]pyrene-7,8-oxide. Benzo[a]pyrene + NADPH + Oxygen + H+ <=> Benzo[a]pyrene-4,5-oxide + NADP+ + H2O (R07081, EC 1.14.14.1, 1.14.14.-). Catalysed by cytochrome P450 family 1 subfamily A1: CYP1A1; cytochrome P450 family 3 subfamily A4: 100436782; cytochrome P450 family 2 subfamily C9: CYP2C9.
  1,1-Dichloroethylene => 2,2-Dichloroacetaldehyde. 1,1-Dichloroethylene + NADPH + Oxygen + H+ <=> 2,2-Dichloroacetaldehyde + NADP+ + H2O (R07088, EC 1.14.14.-). Catalysed by cytochrome P450 family 2 subfamily E1: CYP2E1.
  2,2-Dichloroacetaldehyde => S-(2,2-Dichloro-1-hydroxy)ethyl glutathione. 2,2-Dichloroacetaldehyde + Glutathione <=> S-(2,2-Dichloro-1-hydroxy)ethyl glutathione (R07091, EC 2.5.1.18). Catalysed by glutathione S-transferase: GSTM2, MGST3, MGST1, 100439198, 100445078, GSTA1, 100446578, GSTO1, GSTO2, MGST2, 100450954, GSTM3, GSTM5, GSTM1, GSTM4, 100461022, 100445831, 100439941, 100450224, 100451109, 100449856, GSTT2B, 100432722, 100449495, 100936843, 134761157, 134761159, 134761188, 134761199, 134759367; prostaglandin-H2 D-isomerase / glutathione transferase: HPGDS; glutathione S-transferase kappa 1: GSTK1; glutathione S-transferase P: GSTP1.
  1,1-Dichloroethylene => 1,1-Dichloroethylene epoxide. 1,1-Dichloroethylene + NADPH + Oxygen + H+ <=> 1,1-Dichloroethylene epoxide + NADP+ + H2O (R07089, EC 1.14.14.-). Catalysed by cytochrome P450 family 2 subfamily E1: CYP2E1.
  1,1-Dichloroethylene epoxide => 2-(S-Glutathionyl)acetyl chloride. 1,1-Dichloroethylene epoxide + Glutathione <=> 2-(S-Glutathionyl)acetyl chloride + Hydrochloric acid (R07092, EC 2.5.1.18). Catalysed by glutathione S-transferase: GSTM2, MGST3, MGST1, 100439198, 100445078, GSTA1, 100446578, GSTO1, GSTO2, MGST2, 100450954, GSTM3, GSTM5, GSTM1, GSTM4, 100461022, 100445831, 100439941, 100450224, 100451109, 100449856, GSTT2B, 100432722, 100449495, 100936843, 134761157, 134761159, 134761188, 134761199, 134759367; prostaglandin-H2 D-isomerase / glutathione transferase: HPGDS; glutathione S-transferase kappa 1: GSTK1; glutathione S-transferase P: GSTP1.
  2-(S-Glutathionyl)acetyl chloride => 2-(S-Glutathionyl)acetyl glutathione. 2-(S-Glutathionyl)acetyl chloride + Glutathione <=> 2-(S-Glutathionyl)acetyl glutathione + Hydrochloric acid (R07094, EC 2.5.1.18). Catalysed by glutathione S-transferase: GSTM2, MGST3, MGST1, 100439198, 100445078, GSTA1, 100446578, GSTO1, GSTO2, MGST2, 100450954, GSTM3, GSTM5, GSTM1, GSTM4, 100461022, 100445831, 100439941, 100450224, 100451109, 100449856, GSTT2B, 100432722, 100449495, 100936843, 134761157, 134761159, 134761188, 134761199, 134759367; prostaglandin-H2 D-isomerase / glutathione transferase: HPGDS; glutathione S-transferase kappa 1: GSTK1; glutathione S-transferase P: GSTP1.
  1,1-Dichloroethylene => Chloroacetyl chloride. 1,1-Dichloroethylene + NADPH + Oxygen + H+ <=> Chloroacetyl chloride + NADP+ + H2O (R07090, EC 1.14.14.-). Catalysed by cytochrome P450 family 2 subfamily E1: CYP2E1.
  Chloroacetyl chloride => S-(2-Chloroacetyl)glutathione. Chloroacetyl chloride + Glutathione <=> S-(2-Chloroacetyl)glutathione + Hydrochloric acid (R07093, EC 2.5.1.18). Catalysed by glutathione S-transferase: GSTM2, MGST3, MGST1, 100439198, 100445078, GSTA1, 100446578, GSTO1, GSTO2, MGST2, 100450954, GSTM3, GSTM5, GSTM1, GSTM4, 100461022, 100445831, 100439941, 100450224, 100451109, 100449856, GSTT2B, 100432722, 100449495, 100936843, 134761157, 134761159, 134761188, 134761199, 134759367; prostaglandin-H2 D-isomerase / glutathione transferase: HPGDS; glutathione S-transferase kappa 1: GSTK1; glutathione S-transferase P: GSTP1.
  Trichloroethene => TCE epoxide. Trichloroethene + NADPH + Oxygen + H+ <=> TCE epoxide + NADP+ + H2O (R07098, EC 1.14.14.1, 1.14.14.-). Catalysed by cytochrome P450 family 1 subfamily A1: CYP1A1; cytochrome P450 family 1 subfamily A2: CYP1A2; cytochrome P450 family 2 subfamily E1: CYP2E1.
  Trichloroethene <=> Chloral. Trichloroethene + NADPH + Oxygen + H+ <=> Chloral + NADP+ + H2O (R07099, EC 1.14.14.1, 1.14.14.-). Catalysed by cytochrome P450 family 1 subfamily A1: CYP1A1; cytochrome P450 family 1 subfamily A2: CYP1A2; cytochrome P450 family 2 subfamily E1: CYP2E1.
  Chloral hydrate => Trichloroacetate. Chloral hydrate + NAD+ <=> Trichloroacetate + NADH + H+ (R07104, EC 1.2.1.5). Catalysed by aldehyde dehydrogenase (NAD(P)+): ALDH3A1 (100446485), ALDH3B1 (100450634), ALDH3B2 (100453112).
  Chloral hydrate => Trichloroethanol. Chloral hydrate + NADH + H+ <=> Trichloroethanol + NAD+ + H2O (R07105, EC 1.1.1.1). Catalysed by S-(hydroxymethyl)glutathione dehydrogenase / alcohol dehydrogenase: ADH5 (100450815); alcohol dehydrogenase 1/7: ADH1A (100172370), 100451932, ADH7 (100454155), ADH1B (100452306); alcohol dehydrogenase 6: ADH6 (100173203); alcohol dehydrogenase 4: ADH4 (100451184).
  Trichloroethanol <=> Trichloroethanol glucuronide. Trichloroethanol + UDP-glucuronate <=> Trichloroethanol glucuronide + UDP (R07106, EC 2.4.1.17). Catalysed by glucuronosyltransferase: 100445423, UGT2B7 (100171521), UGT1A3 (100172533), UGT2A3 (100174202), 100441531, UGT2B4 (100446928), UGT2A1 (100447782), UGT2B17 (100460599), 100444573, 100446313, UGT2B15 (100461334), 100447519, UGT1A7 (100431382), 100442747.
  Trichloroethanol => Trichloroacetate. Trichloroethanol + 2 NADPH + 2 Oxygen + 2 H+ <=> Trichloroacetate + 2 NADP+ + 3 H2O (R07107, EC 1.14.14.-). Catalysed by cytochrome P450 family 2 subfamily E1: CYP2E1.
  Trichloroethene => S-(1,2-Dichlorovinyl)glutathione. Trichloroethene + Glutathione <=> S-(1,2-Dichlorovinyl)glutathione + Hydrochloric acid (R07100, EC 2.5.1.18). Catalysed by glutathione S-transferase: GSTM2, MGST3, MGST1, 100439198, 100445078, GSTA1, 100446578, GSTO1, GSTO2, MGST2, 100450954, GSTM3, GSTM5, GSTM1, GSTM4, 100461022, 100445831, 100439941, 100450224, 100451109, 100449856, GSTT2B, 100432722, 100449495, 100936843, 134761157, 134761159, 134761188, 134761199, 134759367; prostaglandin-H2 D-isomerase / glutathione transferase: HPGDS; glutathione S-transferase kappa 1: GSTK1; glutathione S-transferase P: GSTP1.
  1,2-Dibromoethane => 2-Bromoacetaldehyde. 1,2-Dibromoethane + NADPH + Oxygen + H+ <=> 2-Bromoacetaldehyde + NADP+ + H2O + Hydrobromic acid (R07112, EC 1.14.14.-). Catalysed by cytochrome P450 family 2 subfamily E1: CYP2E1.
  2-Bromoacetaldehyde => S-(Formylmethyl)glutathione. 2-Bromoacetaldehyde + Glutathione <=> S-(Formylmethyl)glutathione + Hydrobromic acid (R07116, EC 2.5.1.18). Catalysed by glutathione S-transferase: GSTM2, MGST3, MGST1, 100439198, 100445078, GSTA1, 100446578, GSTO1, GSTO2, MGST2, 100450954, GSTM3, GSTM5, GSTM1, GSTM4, 100461022, 100445831, 100439941, 100450224, 100451109, 100449856, GSTT2B, 100432722, 100449495, 100936843, 134761157, 134761159, 134761188, 134761199, 134759367; prostaglandin-H2 D-isomerase / glutathione transferase: HPGDS; glutathione S-transferase kappa 1: GSTK1; glutathione S-transferase P: GSTP1.
  1,2-Dibromoethane => Glutathione episulfonium ion. 1,2-Dibromoethane + Glutathione + H+ <=> Glutathione episulfonium ion + 2 Hydrobromic acid (R07113, EC 2.5.1.18). Catalysed by glutathione S-transferase: GSTM2, MGST3, MGST1, 100439198, 100445078, GSTA1, 100446578, GSTO1, GSTO2, MGST2, 100450954, GSTM3, GSTM5, GSTM1, GSTM4, 100461022, 100445831, 100439941, 100450224, 100451109, 100449856, GSTT2B, 100432722, 100449495, 100936843, 134761157, 134761159, 134761188, 134761199, 134759367; prostaglandin-H2 D-isomerase / glutathione transferase: HPGDS; glutathione S-transferase kappa 1: GSTK1; glutathione S-transferase P: GSTP1.
  Aflatoxin B1 => Aflatoxin Q1. Aflatoxin B1 + Oxygen + NADPH + H+ <=> Aflatoxin Q1 + H2O + NADP+ (R09404, EC 1.14.14.1, 1.14.14.-). Catalysed by cytochrome P450 family 3 subfamily A4: 100436782; cytochrome P450 family 3 subfamily A5: CYP3A5 (100434899).
  Aflatoxin B1 => Aflatoxin M1. Aflatoxin B1 + Oxygen + NADPH + H+ <=> Aflatoxin M1 + H2O + NADP+ (R09405, EC 1.14.14.1). Catalysed by cytochrome P450 family 1 subfamily A2: CYP1A2.
  Aflatoxin M1 => Aflatoxin-M1-8,9-epoxide. Aflatoxin M1 + Oxygen + NADPH + H+ <=> Aflatoxin-M1-8,9-epoxide + H2O + NADP+ (R09406, EC 1.14.14.1). Catalysed by cytochrome P450 family 2 subfamily A13: 100458875.
  Aflatoxin B1 => Aflatoxin B1-endo-8,9-epoxide. Aflatoxin B1 + Oxygen + NADPH + H+ <=> Aflatoxin B1-endo-8,9-epoxide + H2O + NADP+ (R09407, EC 1.14.14.1). Catalysed by cytochrome P450 family 1 subfamily A2: CYP1A2.
  Aflatoxin B1 => Aflatoxin B1-exo-8,9-epoxide. Aflatoxin B1 + Oxygen + NADPH + H+ <=> Aflatoxin B1-exo-8,9-epoxide + H2O + NADP+ (R09408, EC 1.14.14.1, 1.14.14.-). Catalysed by cytochrome P450 family 1 subfamily A2: CYP1A2; cytochrome P450 family 2 subfamily A6: 100457048; cytochrome P450 family 2 subfamily A13: 100458875; cytochrome P450 family 3 subfamily A4: 100436782; cytochrome P450 family 3 subfamily A5: CYP3A5.
  Aflatoxin B1-exo-8,9-epoxide => Aflatoxin B1exo-8,9-epoxide-GSH. Aflatoxin B1-exo-8,9-epoxide + Glutathione <=> Aflatoxin B1exo-8,9-epoxide-GSH (R09409, EC 2.5.1.18). Catalysed by glutathione S-transferase: GSTM2, MGST3, MGST1, 100439198, 100445078, GSTA1, 100446578, GSTO1, GSTO2, MGST2, 100450954, GSTM3, GSTM5, GSTM1, GSTM4, 100461022, 100445831, 100439941, 100450224, 100451109, 100449856, GSTT2B, 100432722, 100449495, 100936843, 134761157, 134761159, 134761188, 134761199, 134759367; prostaglandin-H2 D-isomerase / glutathione transferase: HPGDS; glutathione S-transferase kappa 1: GSTK1; glutathione S-transferase P: GSTP1.
  Aflatoxin B1-exo-8,9-epoxide => Aflatoxin B1 diol. Aflatoxin B1-exo-8,9-epoxide + H2O <=> Aflatoxin B1 diol (R09410, EC 3.3.2.9). Catalysed by microsomal epoxide hydrolase: EPHX1, 100437687, 129050146.
  Aflatoxin B1 dialdehyde <=> 1,2,3,4-Tetrahydro-alpha,7-dihydroxy-beta-(hydroxymethyl)-9-methoxy-3,4-dioxocyclopenta[c][1]benzopyran-6-propanal (R09412). Catalysed by aflatoxin B1 aldehyde reductase: 100456442, 100939526, 100456086.
  1,2,3,4-Tetrahydro-alpha,7-dihydroxy-beta-(hydroxymethyl)-9-methoxy-3,4-dioxocyclopenta[c][1]benzopyran-6-propanal <=> 6-[2,3-Dihydroxy-1-(hydroxymethyl)propyl]-1,2-dihydro-7-hydroxy-9-methoxy-cyclopenta[c][1]benzopyran-3,4-dione (R09414). Catalysed by aflatoxin B1 aldehyde reductase: 100456442, 100939526, 100456086.
  Aflatoxin B1 dialdehyde <=> alpha-(1,2-Dihydroxyethyl)-1,2,3,4-tetrahydro-7-hydroxy-9-methoxy-3,4-dioxocyclopenta[c][1]benzopyran-6-acetaldehyde (R09413). Catalysed by aflatoxin B1 aldehyde reductase: 100456442, 100939526, 100456086.
  alpha-(1,2-Dihydroxyethyl)-1,2,3,4-tetrahydro-7-hydroxy-9-methoxy-3,4-dioxocyclopenta[c][1]benzopyran-6-acetaldehyde <=> 6-[2,3-Dihydroxy-1-(hydroxymethyl)propyl]-1,2-dihydro-7-hydroxy-9-methoxy-cyclopenta[c][1]benzopyran-3,4-dione (R09415). Catalysed by aflatoxin B1 aldehyde reductase: 100456442, 100939526, 100456086.
  1a,11b-Dihydro-4,9-dimethylbenz[a]anthra[3,4-b]oxirene => trans-3,4-Dihydro-3,4-dihydroxy-7,12-dimethylbenz[a]anthracene. 1a,11b-Dihydro-4,9-dimethylbenz[a]anthra[3,4-b]oxirene + H2O <=> trans-3,4-Dihydro-3,4-dihydroxy-7,12-dimethylbenz[a]anthracene (R09417, EC 3.3.2.9). Catalysed by microsomal epoxide hydrolase: EPHX1, 100437687, 129050146.
  trans-3,4-Dihydro-3,4-dihydroxy-7,12-dimethylbenz[a]anthracene => (1aalpha,2beta,3alpha,11calpha)-1a,2,3,11c-Tetrahydro-6,11-dimethylbenzo[6,7]phenanthro[3,4-b]oxirene-2,3-diol. trans-3,4-Dihydro-3,4-dihydroxy-7,12-dimethylbenz[a]anthracene + Oxygen + NADPH + H+ <=> (1aalpha,2beta,3alpha,11calpha)-1a,2,3,11c-Tetrahydro-6,11-dimethylbenzo[6,7]phenanthro[3,4-b]oxirene-2,3-diol + H2O + NADP+ (R09418, EC 1.14.14.1). Catalysed by cytochrome P450 family 1 subfamily A1: CYP1A1.
  4-(N-Nitrosomethylamino)-1-(3-pyridyl)-1-butanone => 4-(Methylnitrosamino)-1-(3-pyridyl)-1-butanol. 4-(N-Nitrosomethylamino)-1-(3-pyridyl)-1-butanone + NADPH + H+ <=> 4-(Methylnitrosamino)-1-(3-pyridyl)-1-butanol + NADP+ (R09420, EC 1.1.1.146, 1.1.1.184, 1.3.1.20). Catalysed by carbonyl reductase 1: CBR1 (100172097); carbonyl reductase 3: CBR3 (100452311); 20alpha/3alpha-hydroxysteroid dehydrogenase / dihydrodiol dehydrogenase: 100189776, AKR1C1; corticosteroid 11-beta-dehydrogenase isozyme 1: HSD11B1 (100453076), HSD11B1L (100460111).
  4-(Methylnitrosamino)-1-(3-pyridyl)-1-butanol => 1-(Methylnitrosoamino)-4-(3-pyridinyl)-1,4-butanediol. 4-(Methylnitrosamino)-1-(3-pyridyl)-1-butanol + Oxygen + NADPH + H+ <=> 1-(Methylnitrosoamino)-4-(3-pyridinyl)-1,4-butanediol + H2O + NADP+ (R09424, EC 1.14.14.1, 1.14.14.-). Catalysed by cytochrome P450 family 2 subfamily A6: 100457048; cytochrome P450 family 2 subfamily A13: 100458875.
  4-(Methylnitrosamino)-1-(3-pyridyl)-1-butanol => alpha-[3-[(Hydroxymethyl)nitrosoamino]propyl]-3-pyridinemethanol. 4-(Methylnitrosamino)-1-(3-pyridyl)-1-butanol + Oxygen + NADPH + H+ <=> alpha-[3-[(Hydroxymethyl)nitrosoamino]propyl]-3-pyridinemethanol + H2O + NADP+ (R09425, EC 1.14.14.1, 1.14.14.-). Catalysed by cytochrome P450 family 2 subfamily A6: 100457048; cytochrome P450 family 2 subfamily A13: 100458875.
  Links 4-(Methylnitrosamino)-1-(3-pyridyl)-1-butanol and 4-(Methylnitrosamino)-1-(3-pyridyl)-1-butanol glucuronide. 4-(Methylnitrosamino)-1-(3-pyridyl)-1-butanol + UDP-glucuronate <=> 4-(Methylnitrosamino)-1-(3-pyridyl)-1-butanol glucuronide + UDP (R09426, EC 2.4.1.17). Catalysed by glucuronosyltransferase: 100445423, UGT2B7, UGT1A3, UGT2A3, 100441531, UGT2B4, UGT2A1, UGT2B17, 100444573, 100446313, UGT2B15, 100447519, UGT1A7, 100442747.
  Links 4-(Methylnitrosamino)-1-(3-pyridyl)-1-butanol and NNAL-N-glucuronide. 4-(Methylnitrosamino)-1-(3-pyridyl)-1-butanol + UDP-glucuronate <=> NNAL-N-glucuronide + UDP (R09427, EC 2.4.1.17). Catalysed by glucuronosyltransferase: 100445423, UGT2B7, UGT1A3, UGT2A3, 100441531, UGT2B4, UGT2A1, UGT2B17, 100444573, 100446313, UGT2B15, 100447519, UGT1A7, 100442747.
  4-(N-Nitrosomethylamino)-1-(3-pyridyl)-1-butanone => 4-[(Hydroxymethyl)nitrosoamino]-1-(3-pyridinyl)-1-butanone. 4-(N-Nitrosomethylamino)-1-(3-pyridyl)-1-butanone + Oxygen + NADPH + H+ <=> 4-[(Hydroxymethyl)nitrosoamino]-1-(3-pyridinyl)-1-butanone + H2O + NADP+ (R09421, EC 1.14.14.1, 1.14.14.-). Catalysed by cytochrome P450 family 2 subfamily E1: CYP2E1; cytochrome P450 family 2 subfamily A6: 100457048; cytochrome P450 family 2 subfamily A13: 100458875; cytochrome P450 family 2 subfamily D6: 100453198, CYP2D6 (100458527).
  4-(N-Nitrosomethylamino)-1-(3-pyridyl)-1-butanone => 4-Hydroxy-4-(methylnitrosoamino)-1-(3-pyridinyl)-1-butanone. 4-(N-Nitrosomethylamino)-1-(3-pyridyl)-1-butanone + Oxygen + NADPH + H+ <=> 4-Hydroxy-4-(methylnitrosoamino)-1-(3-pyridinyl)-1-butanone + H2O + NADP+ (R09423, EC 1.14.14.1, 1.14.14.-). Catalysed by cytochrome P450 family 1 subfamily A1: CYP1A1; cytochrome P450 family 2 subfamily A6: 100457048; cytochrome P450 family 2 subfamily A13: 100458875; cytochrome P450 family 3 subfamily A4: 100436782.
  7,12-Dimethylbenz[a]anthracene => 7-Hydroxymethyl-12-methylbenz[a]anthracene. 7,12-Dimethylbenz[a]anthracene + Oxygen + NADPH + H+ <=> 7-Hydroxymethyl-12-methylbenz[a]anthracene + H2O + NADP+ (R09441, EC 1.14.14.-). Catalysed by cytochrome P450 family 2 subfamily B6: 100458142, 100457779.
  7-Hydroxymethyl-12-methylbenz[a]anthracene => 7-Hydroxymethyl-12-methylbenz[a]anthracene sulfate. 7-Hydroxymethyl-12-methylbenz[a]anthracene + 3'-Phosphoadenylyl sulfate <=> 7-Hydroxymethyl-12-methylbenz[a]anthracene sulfate + Adenosine 3',5'-bisphosphate (R09444, EC 2.8.2.14). Catalysed by bile-salt sulfotransferase: SULT2A1 (100431471).
  7,12-Dimethylbenz[a]anthracene => 7,12-Dimethylbenz[a]anthracene 5,6-oxide. 7,12-Dimethylbenz[a]anthracene + Oxygen + NADPH + H+ <=> 7,12-Dimethylbenz[a]anthracene 5,6-oxide + H2O + NADP+ (R09442, EC 1.14.14.1). Catalysed by cytochrome P450 family 1 subfamily A1: CYP1A1.
  7,12-Dimethylbenz[a]anthracene 5,6-oxide => trans-5,6-Dihydro-5,6-dihydroxy-7,12-dimethylbenz[a]anthracene. 7,12-Dimethylbenz[a]anthracene 5,6-oxide + H2O <=> trans-5,6-Dihydro-5,6-dihydroxy-7,12-dimethylbenz[a]anthracene (R09443, EC 3.3.2.9). Catalysed by microsomal epoxide hydrolase: EPHX1, 100437687, 129050146.

## Compounds on the reference map, across all species
Nicotine; Naphthalene; 1,4-Naphthoquinone; Naphthalene-1,2-diol; 1,2-Dihydronaphthalene-1,2-diol; Chloroacetic acid; Trichloroethene; Aflatoxin B1; Chloral hydrate; Trichloroethanol; Benzo[a]pyrene; Bromobenzene; 1,2-Dibromoethane; TCE epoxide; Dichloroacetate; Trichloroacetate; Aflatoxin B1exo-8,9-epoxide-GSH; 2-Naphthol; 1-Naphthol; 1,1-Dichloroethylene; 1-Nitronaphthalene; 4-Bromophenol; 9-Hydroxybenzo[a]pyrene; 1,2-Naphthoquinone; 1,2-Dihydroxy-3,4-epoxy-1,2,3,4-tetrahydronaphthalene; 1,4-Dihydroxynaphthalene; (1R,2S)-Naphthalene 1,2-oxide; (1S,2R)-Naphthalene 1,2-oxide; 1-Nitrosonaphthalene; N-Hydroxy-1-aminonaphthalene; 1-Naphthylamine; (1R)-Hydroxy-(2R)-glutathionyl-1,2-dihydronaphthalene; (1S)-Hydroxy-(2S)-glutathionyl-1,2-dihydronaphthalene; (1R)-Glutathionyl-(2R)-hydroxy-1,2-dihydronaphthalene; (1R)-Hydroxy-(2R)-N-acetyl-L-cysteinyl-1,2-dihydronaphthalene; (1R)-N-Acetyl-L-cysteinyl-(2R)-hydroxy-1,2-dihydronaphthalene; (1S)-Hydroxy-(2S)-N-acetyl-L-cysteinyl-1,2-dihydronaphthalene; (1R,2R)-3-[(1,2-Dihydro-2-hydroxy-1-naphthalenyl)thio]-2-oxopropanoic acid; 1-Nitronaphthalene-5,6-oxide; 1-Nitro-5,6-dihydroxy-dihydronaphthalene; 1-Nitronaphthalene-7,8-oxide; 1-Nitro-7-hydroxy-8-glutathionyl-7,8-dihydronaphthalene; 1-Nitro-7-glutathionyl-8-hydroxy-7,8-dihydronaphthalene; 1-Nitro-5-hydroxy-6-glutathionyl-5,6-dihydronaphthalene; 1-Nitro-5-glutathionyl-6-hydroxy-5,6-dihydronaphthalene; Bromobenzene-3,4-oxide; Bromobenzene-2,3-oxide; 2-Bromophenol; Bromobenzene-2,3-dihydrodiol; 4-Bromocatechol; Bromobenzene-3,4-dihydrodiol; 4-Bromophenol-2,3-epoxide; 4-Bromo-3,5-cyclohexadiene-1,2-dione; 3,4-Dihydro-3-hydroxy-4-S-glutathionyl bromobenzene; 2,3-Dihydro-2-S-glutathionyl-3-hydroxy bromobenzene; Benzo[a]pyrene-9,10-oxide; Benzo[a]pyrene-7,8-oxide; Benzo[a]pyrene-4,5-oxide; Benzo[a]pyrene-7,8-dihydrodiol; Benzo[a]pyrene-7,8-dihydrodiol-9,10-oxide; 9-Hydroxybenzo[a]pyrene-4,5-oxide; 4,5-Dihydro-4-hydroxy-5-S-glutathionyl-benzo[a]pyrene; 7,8-Dihydro-7-hydroxy-8-S-glutathionyl-benzo[a]pyrene; 1,1-Dichloroethylene epoxide; 2,2-Dichloroacetaldehyde; Chloroacetyl chloride; 2,2-Dichloro-1,1-ethanediol; S-(2,2-Dichloro-1-hydroxy)ethyl glutathione; 2-S-Glutathionyl acetate; 2-(S-Glutathionyl)acetyl glutathione; S-(2-Chloroacetyl)glutathione; 2-(S-Glutathionyl)acetyl chloride; Chloral; Dichloroacetyl chloride; S-(1,2-Dichlorovinyl)glutathione; Trichloroethanol glucuronide; 2-Bromoacetaldehyde; S-(Formylmethyl)glutathione; Thiodiacetic acid; Thiodiacetic acid sulfoxide; Glutathione episulfonium ion; S-(2-Hydroxyethyl)glutathione; S-(2-Hydroxyethyl)-N-acetyl-L-cysteine; S-[2-(N7-Guanyl)ethyl]-N-acetyl-L-cysteine; 4-(N-Nitrosomethylamino)-1-(3-pyridyl)-1-butanone; Aflatoxin M1; 7,12-Dimethylbenz[a]anthracene; 1a,11b-Dihydro-4,9-dimethylbenz[a]anthra[3,4-b]oxirene; trans-3,4-Dihydro-3,4-dihydroxy-7,12-dimethylbenz[a]anthracene; (1aalpha,2beta,3alpha,11calpha)-1a,2,3,11c-Tetrahydro-6,11-dimethylbenzo[6,7]phenanthro[3,4-b]oxirene-2,3-diol; 7-Hydroxymethyl-12-methylbenz[a]anthracene; 7-Hydroxymethyl-12-methylbenz[a]anthracene sulfate; 4-[(Hydroxymethyl)nitrosoamino]-1-(3-pyridinyl)-1-butanone; 4-(Nitrosoamino)-1-(3-pyridinyl)-1-butanone; 4-Hydroxy-1-(3-pyridinyl)-1-butanone; 4-Hydroxy-4-(methylnitrosoamino)-1-(3-pyridinyl)-1-butanone; 4-Oxo-1-(3-pyridyl)-1-butanone; N-Nitrosomethanamine; 3-Succinoylpyridine; 4-(Methylnitrosamino)-1-(3-pyridyl)-1-butanol; 1-(Methylnitrosoamino)-4-(3-pyridinyl)-1,4-butanediol; 5-(3-Pyridyl)-2-hydroxytetrahydrofuran; gamma-Hydroxy-3-pyridinebutanoate; alpha-[3-[(Hydroxymethyl)nitrosoamino]propyl]-3-pyridinemethanol; alpha-[3-(Nitrosoamino)propyl]-3-pyridinemethanol; 1-(3-Pyridinyl)-1,4-butanediol; Aflatoxin Q1; Aflatoxin B1-exo-8,9-epoxide; Aflatoxin B1 diol; Aflatoxin B1 dialdehyde; 6-[2,3-Dihydroxy-1-(hydroxymethyl)propyl]-1,2-dihydro-7-hydroxy-9-methoxy-cyclopenta[c][1]benzopyran-3,4-dione; 1,2,3,4-Tetrahydro-alpha,7-dihydroxy-beta-(hydroxymethyl)-9-methoxy-3,4-dioxocyclopenta[c][1]benzopyran-6-propanal; alpha-(1,2-Dihydroxyethyl)-1,2,3,4-tetrahydro-7-hydroxy-9-methoxy-3,4-dioxocyclopenta[c][1]benzopyran-6-acetaldehyde; Aflatoxin-M1-8,9-epoxide; Aflatoxin B1-endo-8,9-epoxide; 4-(Methylnitrosamino)-1-(1-oxido-3-pyridinyl)-1-butanone; 4-(Methylnitrosamino)-1-(3-pyridyl-N-oxide)-1-butanol; 7,12-Dimethylbenz[a]anthracene 5,6-oxide; 4-(Methylnitrosamino)-1-(3-pyridyl)-1-butanol glucuronide; NNAL-N-glucuronide; trans-5,6-Dihydro-5,6-dihydroxy-7,12-dimethylbenz[a]anthracene
